A KEGG organism pathway
Organism: Mycoplasmopsis phocirhinis (Prokaryotes > Bacteria > Mycoplasmatota > Mycoplasmopsis)
Genes are placed on KEGG's reference pathway by orthology. The organism may not use every step.
Only part of this genome's gene assignments is listed here.

[Genes]
* EG856_01250: DNA-directed RNA polymerase subunit alpha [K03040; EC 2.7.7.6]
* rpoC (EG856_02230): DNA-directed RNA polymerase subunit beta' [K03046; EC 2.7.7.6]

Name of this pathway: RNA polymerase - Mycoplasmopsis phocirhinis
KEGG pathway mphi03020
Class: Genetic Information Processing > Transcription
